Folate Metabolism in Streptacidiphilus melanogenes NBRC 103184
Subsystem of EMBL GEMs Streptacidiphilus melanogenes NBRC 103184, a genome-scale metabolic model of Streptacidiphilus melanogenes NBRC 103184. It holds 14 reactions and 12 genes.
The model file names no subsystems; reactions are grouped by the subsystem or pathway that their identifiers have in BiGG, VMH, KEGG or MetaCyc, so a group may be only a fragment of its pathway.

reaction | equation | compartment | EC | gene rule | PMID
Glycolaldehyde dehydrogenase | Glycolaldehyde + H2O + NAD+ → Glycolate + 2 H+ + NADH | cytosol | 1.2.1.21 | WP_042383261.1 or WP_042387121.1 or WP_042390156.1 | -
2-amino-4-hydroxy-6-hydroxymethyldihydropteridine diphosphokinase | ATP + 2 Amino 4 hydroxy 6 hydroxymethyl 7 8 dihydropteridine → AMP + H+ + 2 Amino 4 hydroxy 6 hydroxymethyl 7 8 dihydropteridine diphosphate | cytosol | - | WP_042385507.1 | -
Dihydropteroate synthase | 4-Aminobenzoate + 2 Amino 4 hydroxy 6 hydroxymethyl 7 8 dihydropteridine diphosphate → Dihydropteroate + Diphosphate | cytosol | 2.5.1.15 | WP_042376509.1 or WP_042385513.1 | -
Methylenetetrahydrofolate dehydrogenase (NADP) | 5,10-Methylenetetrahydrofolate + NADP+ ⇌ 5,10-Methenyltetrahydrofolate + NADPH | cytosol | 1.5.1.5 | WP_042383320.1 | -
Methenyltetrahydrofolate cyclohydrolase | H2O + 5,10-Methenyltetrahydrofolate ⇌ 10-Formyltetrahydrofolate + H+ | cytosol | 3.5.4.9 | WP_042383320.1 | -
Formyltetrahydrofolate deformylase | 10-Formyltetrahydrofolate + H2O → Formate + H+ + 5,6,7,8-Tetrahydrofolate | cytosol | 3.5.1.10 | WP_042376848.1 | -
Tetrahydrofolate aminomethyltransferase | H2O + 5,10-Methenyltetrahydrofolate → 5-Formyltetrahydrofolate + H+ | cytosol | 2.1.2.10 | - | -
Aminomethyltransferase | 5-Formyltetrahydrofolate + H+ → H2O + 5,10-Methenyltetrahydrofolate | cytosol | 2.1.2.10 | WP_042376780.1 or WP_042385043.1 | -
5 formethyltetrahydrofolate cyclo ligase | 5-Formyltetrahydrofolate + ATP → ADP + 5,10-Methenyltetrahydrofolate + Phosphate | cytosol | 6.3.3.2 | WP_042376780.1 | -
5-Formyltetrahydrofolate | 5-Formyltetrahydrofolate + L-Glutamate + H+ → 5,6,7,8-Tetrahydrofolate + N-Formyl-L-glutamate | cytosol | 2.1.2.5 | - | -
Methylenetetrahydrofolate dehydrogenase  NAD | 5,10-Methylenetetrahydrofolate + NAD+ → 5,10-Methenyltetrahydrofolate + NADH | cytosol | 1.5.1.15 | WP_042383320.1 or WP_042387737.1 | -
5,10-methylenetetrahydrofolate reductase (NADH) | 2 H+ + 5,10-Methylenetetrahydrofolate + NADH → 5-Methyltetrahydrofolate + NAD+ | cytosol | 1.5.1.20 | WP_042386056.1 | -
5,10-methylenetetrahydrofolate reductase (NADH) | H+ + 5,10-Methylenetetrahydrofolate + NADH → 5-Methyltetrahydrofolate + NAD+ | cytosol | 1.5.1.20 | WP_042386056.1 | -
5 10 methylenetetrahydrofolatereductase  NADPH | 2 H+ + 5,10-Methylenetetrahydrofolate + NADPH → 5-Methyltetrahydrofolate + NADP+ | cytosol | 1.5.1.20 | WP_042386056.1 | -

Genes: WP_042376509.1, WP_042385513.1, WP_042376780.1, WP_042385043.1, WP_042376848.1, WP_042383261.1, WP_042387121.1, WP_042390156.1, WP_042385507.1, WP_042383320.1, WP_042387737.1, WP_042386056.1